Zymoseptoria_brevis_gca_000966595.ASM96659v1-M-810.5470989025257 (icakin/zt-temperature-prothioconazole): Pentose phosphate pathway
Organism: Zymoseptoria brevis
13 reactions and 13 genes.
The model file names no subsystems; reactions are grouped by the subsystem or pathway that their identifiers have in BiGG, VMH, KEGG or MetaCyc, so a group may be only a fragment of its pathway.

1. D-glucose-6-phosphate:NADP+ 1-oxoreductase (1.1.1.49|1.1.1.363) (UF00256_C)
   alpha-D-glucose 6-phosphate(2-) + NADP(3-) => 6-O-phosphonato-D-glucono-1,5-lactone(2-) + H+ + NADPH(4-)  (cytosol)
   Genes: KJX99491

2. 6-Phospho-D-glucono-1.5-lactone lactonohydrolase (3.1.1.31) (UF01531_C)
   6-O-phosphonato-D-glucono-1,5-lactone(2-) + H2O => 6-phosphonatooxy-D-gluconate + H+  (cytosol)
   Genes: KJY00448

3. 6-phospho-D-gluconate:NADP+ 2-oxidoreductase (decarboxylating) (1.1.1.44|1.1.1.351) (UF00252_C)
   6-phosphonatooxy-D-gluconate + NADP(3-) => CO2 + NADPH(4-) + D-ribulose 5-phosphate  (cytosol)
   Genes: KJY01682 or KJX97514

4. D-Ribulose-5-phosphate 3-epimerase (5.1.3.1) (UF02158_C)
   D-ribulose 5-phosphate <=> D-xylulose 5-phosphate  (cytosol)
   Genes: KJX94760

5. sedoheptulose-7-phosphate:D-glyceraldehyde-3-phosphate glycolaldehyde transferase (2.2.1.1) (UF00863_C)
   aldehydo-D-ribose 5-phosphate(2-) + D-xylulose 5-phosphate <=> D-glyceraldehyde 3-phosphate(2-) + sedoheptulose 7-phosphate(2-)  (cytosol)
   Genes: KJX96608

6. sedoheptulose-7-phosphate:D-glyceraldehyde-3-phosphate glyceronetransferase (2.2.1.2) (UF00865_C)
   D-glyceraldehyde 3-phosphate(2-) + sedoheptulose 7-phosphate(2-) <=> D-erythrose 4-phosphate(2-) + beta-D-fructofuranose 6-phosphate(2-)  (cytosol)
   Genes: KJX99026

7. 2-deoxy-D-ribose-5-phosphate acetaldehyde-lyase (D-glyceraldehyde-3-phosphate-forming) (4.1.2.4) (UF01936_C)
   acetaldehyde + D-glyceraldehyde 3-phosphate(2-) <=> 2-deoxy-D-ribose 5-phosphate  (cytosol)
   Genes: KJX95276

8. D-ribose-5-phosphate aldose-ketose-isomerase (5.3.1.6) (UF02170_C)
   D-ribulose 5-phosphate <=> aldehydo-D-ribose 5-phosphate(2-)  (cytosol)
   Genes: KJX99256

9. ATP:D-ribose-5-phosphate diphosphotransferase (2.7.6.1) (UF01462_C)
   ATP(4-) + aldehydo-D-ribose 5-phosphate(2-) => AMP(2-) + H+ + 5-O-phosphonato-alpha-D-ribofuranosyl diphosphate(5-)  (cytosol)
   Genes: KJX94727

10. D-Ribose 1.5-phosphomutase (5.4.2.2|5.4.2.7) (UF02227_C)
   alpha-D-ribose 1-phosphate(2-) <=> aldehydo-D-ribose 5-phosphate(2-)  (cytosol)
   Genes: KJY01691

11. ATP:D-ribose 5-phosphotransferase (2.7.1.15) (UF01298_C)
   ATP(4-) + D-ribose => ADP(3-) + H+ + aldehydo-D-ribose 5-phosphate(2-)  (cytosol)
   Genes: KJX98446

12. ATP:(R)-glycerate 2-phosphotransferase (2.7.1.165) (UF01311_C)
   ATP(4-) + D-glycerate => 2-phosphonato-D-glycerate(3-) + ADP(3-) + H+  (cytosol)
   Genes: KJX97730

13. 2-deoxy-D-ribose 1-phosphate 1.5-phosphomutase (5.4.2.7) (UF02230_C)
   2-deoxy-alpha-D-ribose 1-phosphate(2-) => 2-deoxy-D-ribose 5-phosphate  (cytosol)
   Genes: KJY01691

Genes: KJY01682, KJX97514, KJX99491, KJX96608, KJX99026, KJX98446, KJX97730, KJX94727, KJY00448, KJX95276, KJX94760, KJX99256, KJY01691